Molybdopterin biosynthesis in Jonesia denitrificans DSM 20603

Class: Cofactor biosynthesis. Proteins placed by automatic annotation (unreviewed entries).

Member: molybdopterin molybdotransferase (EC 2.10.1.1). Genes: Jden_1968 (C7R0E3), Jden_1239 (C7R438)
  adenylyl-molybdopterin + molybdate = Mo-molybdopterin + AMP + H(+) [RHEA:35047]
Member: GTP 3',8-cyclase (EC 4.1.99.22). Genes: moaA (Jden_1242, C7R441)
  GTP + AH2 + S-adenosyl-L-methionine = (8S)-3',8-cyclo-7,8-dihydroguanosine 5'-triphosphate + 5'-deoxyadenosine + L-methionine + A + H(+) [RHEA:49576]
Member: cyclic pyranopterin monophosphate synthase (EC 4.6.1.17). Genes: Jden_1240 (C7R439)
  (8S)-3',8-cyclo-7,8-dihydroguanosine 5'-triphosphate = cyclic pyranopterin phosphate + diphosphate [RHEA:49580]
